TRNA-queuosine biosynthesis in Pseudomonas bijieensis

Class: tRNA modification. Proteins placed by automatic annotation (unreviewed entries).

Member: tRNA-guanosine(34) preQ1 transglycosylase (EC 2.4.2.29). Genes: tgt (GN234_13250, A0A6N1CQ89)
  7-aminomethyl-7-carbaguanine + guanosine(34) in tRNA = 7-aminomethyl-7-carbaguanosine(34) in tRNA + guanine [RHEA:24104]
Member: epoxyqueuosine reductase (EC 1.17.99.6). Genes: queG (GN234_15365, A0A6N1CEY2)
  epoxyqueuosine(34) in tRNA + AH2 = queuosine(34) in tRNA + A + H2O [RHEA:32159]
